AMP biosynthesis via de novo pathway in Myroides phaeus

Class: Purine metabolism. Proteins placed by automatic annotation (unreviewed entries).

Sub-pathway: AMP from IMP
Step 1 of 2: adenylosuccinate synthase (EC 6.3.4.4). Genes: purA (SAMN05421818_12217, A0A1G8G3D8)
  IMP + L-aspartate + GTP = N(6)-(1,2-dicarboxyethyl)-AMP + GDP + phosphate + 2 H(+) [RHEA:15753]
Step 2 of 2: adenylosuccinate lyase (EC 4.3.2.2). Genes: SAMN05421818_11463 (A0A1G8F5D4)
  (2S)-2-[5-amino-1-(5-phospho-beta-D-ribosyl)imidazole-4-carboxamido]succinate = 5-amino-1-(5-phospho-beta-D-ribosyl)imidazole-4-carboxamide + fumarate [RHEA:23920]
  N(6)-(1,2-dicarboxyethyl)-AMP = fumarate + AMP [RHEA:16853]
